FAD biosynthesis in Leyella stercorea

Class: Cofactor biosynthesis. Proteins placed by automatic annotation (unreviewed entries).

Sub-pathway: FAD from FMN
Step 1 of 1: FAD synthase (EC 2.7.7.2); riboflavin kinase (EC 2.7.1.26). Genes: DW060_11980 (A0A3R6IQ13)
  FMN + ATP + H(+) = FAD + diphosphate [RHEA:17237]
  riboflavin + ATP = FMN + ADP + H(+) [RHEA:14357]
